Organism: Glycine max
Source: MapMan bin assignment (MapMan store resource 533)

Decarboxylase (3):
- glyma.03g071100
- glyma.15g051100
- LOC100794517 (phosphatidylserine decarboxylase proenzyme 2)

MapMan bin: Lipid metabolism > glycerolipid metabolism > phosphatidylethanolamine biosynthesis > extramitochondrial phosphatidylserine decarboxylation pathway
Identifier: 5.2.4.2
Parent bin: Lipid metabolism > glycerolipid metabolism > phosphatidylethanolamine biosynthesis
Child terms with annotated genes: Lipid metabolism > glycerolipid metabolism > phosphatidylethanolamine biosynthesis > extramitochondrial phosphatidylserine decarboxylation pathway > phosphatidylserine decarboxylase (3)
